Cell cycle organisation > cell cycle control > cyclin-dependent regulation > cyclin-dependent protein kinase complex > catalytic component CDKE
Ananas comosus, MapMan bin assignment (PLAZA 5.0)

Identifier: 13.1.1.2.5
Parent bin: Cell cycle organisation > cell cycle control > cyclin-dependent regulation > cyclin-dependent protein kinase complex

Genes assigned to this bin (1):
- Aco017019
